# Predicted complex CBL-PEAK1
Organism: Homo sapiens
Complex Portal accession: CPX-22429

Components:
CBL (E3 ubiquitin-protein ligase CBL, UniProt P22681)
PEAK1 (Inactive tyrosine-protein kinase PEAK1, UniProt Q9H792)

hu.MAP: huMAP3_08425.1
Evidence: machine learning method evidence used in automatic assertion (ECO:0008004)